Organism: Cardamine hirsuta
Source: MapMan bin assignment (PLAZA 5.0)

CCB maturation system (3):
CARHR053250, CARHR147730, CARHR265040

CCS maturation system (4):
CARHR039390 CARHR178430 CARHR258560 CARHR267580

Factor (1):
CARHR239440

Factor (1):
CARHR197520

Factor (2):
CARHR245300, CARHR245310

Factor (1):
CARHR093260

MapMan bin: Photosynthesis > photophosphorylation > cytochrome b6/f complex > assembly
Identifier: 1.1.2.9
Parent bin: Photosynthesis > photophosphorylation > cytochrome b6/f complex
Child terms with annotated genes: Photosynthesis > photophosphorylation > cytochrome b6/f complex > assembly > CCB cytochrome b6 maturation system (system IV) (3); Photosynthesis > photophosphorylation > cytochrome b6/f complex > assembly > CCS cytochrome f/c6 maturation system (system II) (4); Photosynthesis > photophosphorylation > cytochrome b6/f complex > assembly > assembly factor (HCF153) (1); Photosynthesis > photophosphorylation > cytochrome b6/f complex > assembly > assembly factor (HCF222) (1); Photosynthesis > photophosphorylation > cytochrome b6/f complex > assembly > assembly factor (HCF164) (2); Photosynthesis > photophosphorylation > cytochrome b6/f complex > assembly > assembly factor (DAC) (1)
